A KEGG organism pathway
Organism: Francisella uliginis (Prokaryotes > Bacteria > other Gammaproteobacteria > Francisella)
The steps and any description are KEGG's general ones. This genome's genes are matched to them by orthology.

Reaction sequence 1:
(1) L-Aspartate => Iminoaspartate. L-Aspartate + Oxygen <=> Iminoaspartate + Hydrogen peroxide (R00481, EC 1.4.3.16). Catalysed by L-aspartate oxidase: F7310_06100.
(2) Iminoaspartate => Quinolinate. Quinolinate + 2 H2O + Orthophosphate <=> Iminoaspartate + Glycerone phosphate (R04292, EC 2.5.1.72). Catalysed by quinolinate synthase: F7310_06110.
(3) Quinolinate => Nicotinate D-ribonucleotide. Nicotinate D-ribonucleotide + Diphosphate + CO2 <=> Quinolinate + 5-Phospho-alpha-D-ribose 1-diphosphate (R03348, EC 2.4.2.19). Catalysed by nicotinate-nucleotide pyrophosphorylase (carboxylating): F7310_06105.
(4) Nicotinate D-ribonucleotide <=> Deamino-NAD+. ATP + Nicotinate D-ribonucleotide <=> Diphosphate + Deamino-NAD+ (R03005, EC 2.7.7.1). Catalysed by bifunctional NMN adenylyltransferase/nudix hydrolase: F7310_08230.
(5) Deamino-NAD+ => NAD+. ATP + Deamino-NAD+ + Ammonia <=> AMP + Diphosphate + NAD+ (R00189, EC 6.3.1.5). Catalysed by NAD+ synthase: F7310_03475.

Further reactions:
  Succinate semialdehyde => Succinate. Succinate semialdehyde + NAD+ + H2O <=> Succinate + NADH + H+ (R00713, EC 1.2.1.16). Catalysed by succinate-semialdehyde dehydrogenase / glutarate-semialdehyde dehydrogenase: gabD (F7310_00630).
  Succinate semialdehyde => Succinate. Succinate semialdehyde + NADP+ + H2O <=> Succinate + NADPH + H+ (R00714, EC 1.2.1.16, 1.2.1.79). Catalysed by succinate-semialdehyde dehydrogenase / glutarate-semialdehyde dehydrogenase: gabD.
  Nicotinate D-ribonucleotide <=> Nicotinate. Nicotinate D-ribonucleotide + Diphosphate + ADP + Orthophosphate <=> Nicotinate + 5-Phospho-alpha-D-ribose 1-diphosphate + ATP + H2O + H+ (R01724, EC 6.3.4.21). Catalysed by nicotinate phosphoribosyltransferase: F7310_03480.
  Nicotinate D-ribonucleoside <=> Nicotinate. Nicotinate D-ribonucleoside + Orthophosphate <=> Nicotinate + alpha-D-Ribose 1-phosphate + H+ (R02295, EC 2.4.2.1). Catalysed by purine-nucleoside phosphorylase: F7310_04665.
  Nicotinamide D-ribonucleotide <=> NAD+. ATP + Nicotinamide D-ribonucleotide <=> Diphosphate + NAD+ (R00137, EC 2.7.7.1). Catalysed by bifunctional NMN adenylyltransferase/nudix hydrolase: F7310_08230.
  NAD+ => NADP+. ATP + NAD+ <=> ADP + NADP+ (R00104, EC 2.7.1.23). Catalysed by NAD+ kinase: F7310_07730.
  NAD+ <=> NADP+. NADPH + NAD+ <=> NADP+ + NADH (R00112, EC 1.6.1.1). Catalysed by NAD(P) transhydrogenase: F7310_04355.
  Nicotinamide D-ribonucleotide <=> Nicotinamide. Nicotinamide D-ribonucleotide + Diphosphate <=> Nicotinamide + 5-Phospho-alpha-D-ribose 1-diphosphate (R01271, EC 2.4.2.12). Catalysed by nicotinamide phosphoribosyltransferase: F7310_02740.
  Nicotinamide-beta-riboside <=> Nicotinamide. Nicotinamide-beta-riboside + Orthophosphate <=> Nicotinamide + alpha-D-Ribose 1-phosphate (R02294, EC 2.4.2.1). Catalysed by purine-nucleoside phosphorylase: F7310_04665.

The pathway described above: Nicotinate and nicotinamide metabolism - Francisella uliginis
KEGG pathway frx00760
Class: Metabolism > Metabolism of cofactors and vitamins
